Cyanoamino acid metabolism - Kushneria phosphatilytica
KEGG pathway kuy00460
Organism: Kushneria phosphatilytica (Prokaryotes > Bacteria > other Gammaproteobacteria > Kushneria)
Projected from a reference pathway through KEGG orthologs, so not all of it need apply to this organism.
Class: Metabolism > Metabolism of other amino acids

[Reactions]
- L-Asparagine => L-Aspartate. L-Asparagine + H2O <=> L-Aspartate + Ammonia (R00485, EC 3.5.1.1). Catalysed by L-asparaginase: FY550_07755.
- 3-Cyano-L-alanine => gamma-Glutamyl-beta-cyanoalanine. 3-Cyano-L-alanine + L-Glutamate <=> gamma-Glutamyl-beta-cyanoalanine + H2O (R03970, EC 2.3.2.2). Catalysed by gamma-glutamyltranspeptidase / glutathione hydrolase: FY550_02500, FY550_04225, ggt (FY550_10475).
- 3-Aminopropiononitrile => gamma-Glutamyl-beta-aminopropiononitrile. 3-Aminopropiononitrile + L-Glutamate <=> gamma-Glutamyl-beta-aminopropiononitrile + H2O (R03971, EC 2.3.2.2). Catalysed by gamma-glutamyltranspeptidase / glutathione hydrolase: FY550_02500, FY550_04225, ggt.
- Dhurrin => (S)-4-Hydroxymandelonitrile. Dhurrin + H2O <=> (S)-4-Hydroxymandelonitrile + beta-D-Glucose (R10035, EC 3.2.1.21). Catalysed by beta-glucosidase: bglX (FY550_01540).
- Glycine <=> L-Serine. 5,10-Methylenetetrahydrofolate + Glycine + H2O <=> Tetrahydrofolate + L-Serine (R00945, EC 2.1.2.1). Catalysed by glycine hydroxymethyltransferase: FY550_12070.
- Prunasin => Mandelonitrile. Prunasin + H2O <=> Mandelonitrile + D-Glucose (R02558, EC 3.2.1.21). Catalysed by beta-glucosidase: bglX.
- Amygdalin => Prunasin. Prunasin + D-Glucose <=> Amygdalin + H2O (R02985, EC 3.2.1.21). Catalysed by beta-glucosidase: bglX.
- Lotaustralin => (2R)-2-Hydroxy-2-methylbutanenitrile. Lotaustralin + H2O <=> (2R)-2-Hydroxy-2-methylbutanenitrile + beta-D-Glucose (R10039, EC 3.2.1.21). Catalysed by beta-glucosidase: bglX.
- Linamarin => Acetone cyanohydrin. Linamarin + H2O <=> Acetone cyanohydrin + beta-D-Glucose (R10040, EC 3.2.1.21). Catalysed by beta-glucosidase: bglX.
